Biosynthesis of vancomycin group antibiotics - Actinomadura parvosata subsp. kistnae
KEGG pathway noa01055
Organism: Actinomadura parvosata subsp. kistnae (Prokaryotes > Bacteria > Actinomycetota > Nonomuraea)
The steps and any description are KEGG's general ones. This genome's genes are matched to them by orthology.
Class: Metabolism > Metabolism of terpenoids and polyketides

[Reactions]
* dTDP-glucose => dTDP-4-oxo-6-deoxy-D-glucose. dTDP-glucose <=> dTDP-4-oxo-6-deoxy-D-glucose + H2O (R06513, EC 4.2.1.46). Catalysed by dTDP-glucose 4,6-dehydratase: BKM31_06215, BKM31_42810.
* Malonyl-CoA => 3,5-Dihydroxyphenylacetyl-CoA. 4 Malonyl-CoA <=> 3,5-Dihydroxyphenylacetyl-CoA + 3 CoA + 4 CO2 + H2O (R06625, EC 2.3.1.246). Catalysed by 3,5-dihydroxyphenylacetyl-CoA synthase: BKM31_54175; isomerase DpgB: BKM31_54180; dehydration protein DpgD: BKM31_54190.
* 3,5-Dihydroxyphenylacetyl-CoA => 3,5-Dihydroxyphenylglyoxylate. 3,5-Dihydroxyphenylacetyl-CoA + Oxygen <=> 3,5-Dihydroxyphenylglyoxylate + CoA (R06624, EC 1.13.11.80). Catalysed by (3,5-dihydroxyphenyl)acetyl-CoA 1,2-dioxygenase: BKM31_54185.
* 3,5-Dihydroxyphenylglyoxylate => 3,5-Dihydroxy-phenylglycine. 3,5-Dihydroxy-phenylglycine + 2-Oxoglutarate <=> 3,5-Dihydroxyphenylglyoxylate + L-Glutamate (R06634, EC 2.6.1.103). Catalysed by (S)-3,5-dihydroxyphenylglycine transaminase: BKM31_54170.
* L-Tyrosine + 4-Hydroxyphenylglyoxylate => 3-(4-Hydroxyphenyl)pyruvate + L-4-Hydroxyphenylglycine. 4-Hydroxyphenylglyoxylate + L-Tyrosine <=> L-4-Hydroxyphenylglycine + 3-(4-Hydroxyphenyl)pyruvate (R06626, EC 2.6.1.103). Catalysed by (S)-3,5-dihydroxyphenylglycine transaminase: BKM31_54170.
* 3-(4-Hydroxyphenyl)pyruvate => (S)-4-Hydroxymandelate. 3-(4-Hydroxyphenyl)pyruvate + Oxygen <=> (S)-4-Hydroxymandelate + CO2 (R06632, EC 1.13.11.46). Catalysed by 4-hydroxymandelate synthase: BKM31_54205.
* (S)-4-Hydroxymandelate => 4-Hydroxyphenylglyoxylate. (S)-4-Hydroxymandelate + Oxygen <=> 4-Hydroxyphenylglyoxylate + Hydrogen peroxide (R06633, EC 1.1.3.46). Catalysed by 4-hydroxymandelate oxidase: BKM31_54210.

[Other genes on the map]
* BKM31_42295: glycosyl transferase [K16444; EC 2.4.1.310]
* BKM31_54195: FAD-dependent halogenase [K16431; EC 1.14.19.-]

[Compounds on the reference map, across all species]
L-Tyrosine; Malonyl-CoA; dTDP-glucose; 3-(4-Hydroxyphenyl)pyruvate; (S)-4-Hydroxymandelate; 4-Hydroxyphenylglyoxylate; dTDP-3,4-dioxo-2,6-dideoxy-D-glucose; Vancomycin; dTDP-4-oxo-6-deoxy-D-glucose; Chloroeremomycin; 3,5-Dihydroxy-phenylglycine; dTDP-3-amino-2,3,6-trideoxy-4-keto-D-glucose; dTDP-3-amino-2,3,6-trideoxy-C-methyl-D-erythro-hexopyranos-4-ulose; dTDP-L-4-oxovancosamine; dTDP-L-epivancosamine; dTDP-L-vancosamine; L-4-Hydroxyphenylglycine; 3,5-Dihydroxyphenylacetyl-CoA; 3,5-Dihydroxyphenylglyoxylate

[Drugs]
* Vancomycin (USP)

[Related pathways]
* Phenylalanine, tyrosine and tryptophan biosynthesis; Amino sugar and nucleotide sugar metabolism; Pyruvate metabolism
